Amino sugar and nucleotide sugar metabolism - Methanotorris igneus
KEGG pathway mig00520
Organism: Methanotorris igneus (Prokaryotes > Archaea > Methanobacteriota > Methanotorris)
Genes are placed on KEGG's reference pathway by orthology. The organism may not use every step.
Only part of this genome's gene assignments is listed here.
Class: Metabolism > Glycan biosynthesis and metabolism

[GDP-Man biosynthesis, Fru-6P => GDP-Man (module M01000, complete in this genome)]
1) D-Fructose 6-phosphate <=> D-Mannose 6-phosphate. D-Mannose 6-phosphate <=> D-Fructose 6-phosphate (R00772, EC 5.3.1.8). Catalysed by mannose-1-phosphate guanylyltransferase / mannose-6-phosphate isomerase: Metig_1769.
2) D-Mannose 6-phosphate <=> D-Mannose 1-phosphate (R01818, EC 5.4.2.8). Catalysed by phosphomannomutase: Metig_0477.
3) D-Mannose 1-phosphate <=> GDP-mannose. GTP + D-Mannose 1-phosphate <=> Diphosphate + GDP-mannose (R00885, EC 2.7.7.13). Catalysed by mannose-1-phosphate guanylyltransferase / mannose-6-phosphate isomerase: Metig_1769.

[UDP-GlcNAc biosynthesis, prokaryotes, Fru-6P => UDP-GlcNAc (module M00909, complete in this genome)]
1) D-Fructose 6-phosphate => D-Glucosamine 6-phosphate. Reaction R00768.
2) D-Glucosamine 6-phosphate <=> alpha-D-Glucosamine 1-phosphate. Reaction R02060.
3) alpha-D-Glucosamine 1-phosphate => N-Acetyl-alpha-D-glucosamine 1-phosphate. Acetyl-CoA + alpha-D-Glucosamine 1-phosphate <=> CoA + N-Acetyl-alpha-D-glucosamine 1-phosphate (R05332, EC 2.3.1.157). Catalysed by UDP-N-acetylglucosamine diphosphorylase / glucose-1-phosphate thymidylyltransferase / UDP-N-acetylgalactosamine diphosphorylase / glucosamine-1-phosphate N-acetyltransferase / galactosamine-1-phosphate N-acetyltransferase: Metig_0354.
4) N-Acetyl-alpha-D-glucosamine 1-phosphate => UDP-N-acetyl-alpha-D-glucosamine. UTP + N-Acetyl-alpha-D-glucosamine 1-phosphate <=> Diphosphate + UDP-N-acetyl-alpha-D-glucosamine (R00416, EC 2.7.7.23). Catalysed by UDP-N-acetylglucosamine diphosphorylase / glucose-1-phosphate thymidylyltransferase / UDP-N-acetylgalactosamine diphosphorylase / glucosamine-1-phosphate N-acetyltransferase / galactosamine-1-phosphate N-acetyltransferase: Metig_0354.

[Further reactions]
- alpha-D-Galactosamine 1-phosphate => N-Acetyl-alpha-D-galactosamine 1-phosphate. Acetyl-CoA + alpha-D-Galactosamine 1-phosphate <=> CoA + N-Acetyl-alpha-D-galactosamine 1-phosphate (R12242, EC 2.3.1.276). Catalysed by UDP-N-acetylglucosamine diphosphorylase / glucose-1-phosphate thymidylyltransferase / UDP-N-acetylgalactosamine diphosphorylase / glucosamine-1-phosphate N-acetyltransferase / galactosamine-1-phosphate N-acetyltransferase: Metig_0354.
- N-Acetyl-alpha-D-galactosamine 1-phosphate <=> UDP-N-acetyl-D-galactosamine. UTP + N-Acetyl-alpha-D-galactosamine 1-phosphate <=> Diphosphate + UDP-N-acetyl-D-galactosamine (R10183, EC 2.7.7.83). Catalysed by UDP-N-acetylglucosamine diphosphorylase / glucose-1-phosphate thymidylyltransferase / UDP-N-acetylgalactosamine diphosphorylase / glucosamine-1-phosphate N-acetyltransferase / galactosamine-1-phosphate N-acetyltransferase: Metig_0354.
- D-Glucose 1-phosphate <=> UDP-glucose. UTP + D-Glucose 1-phosphate <=> Diphosphate + UDP-glucose (R00289, EC 2.7.7.9). Catalysed by UTP--glucose-1-phosphate uridylyltransferase: Metig_0400.
- D-Glucose 1-phosphate => dTDP-glucose. dTTP + D-Glucose 1-phosphate <=> Diphosphate + dTDP-glucose (R02328, EC 2.7.7.24). Catalysed by glucose-1-phosphate thymidylyltransferase: Metig_0176; UDP-N-acetylglucosamine diphosphorylase / glucose-1-phosphate thymidylyltransferase / UDP-N-acetylgalactosamine diphosphorylase / glucosamine-1-phosphate N-acetyltransferase / galactosamine-1-phosphate N-acetyltransferase: Metig_0354.

[Modules complete in this genome]
- UDP-GlcNAc biosynthesis, prokaryotes, Fru-6P => UDP-GlcNAc (M00909)
- GDP-Man biosynthesis, Fru-6P => GDP-Man (M01000)
